# Ppp1r3b
Organism: Rattus norvegicus (translated from human by orthology)
Evidence: text mining, prediction, high-throughput screens or automatic expansion of pathway diagrams; not curated as such by hand
Identifier: Q6IN01
Protein name: Protein phosphatase 1 regulatory subunit 3B

Text-mined or predicted regulation:
Prdm14 regulates transcription of Ppp1r3b [PAZAR, DoRothEA confidence D; PMID 20953172]
Transcription factors without a cited paper, each regulates transcription of Ppp1r3b: A0A8I5ZMQ8 [ENCODE-proximal, PAZAR, DoRothEA confidence D]; Esr1, Ets1, Fos, Gata2, Tfap2c, Zfp263 [PAZAR, DoRothEA confidence D]; Mitf [ARACNe-GTEx, PAZAR, DoRothEA confidence D]; Rad21 [ENCODE-proximal]